Pathway: Folate biosynthesis - Cobetia marina
KEGG pathway cmai00790
Organism: Cobetia marina (Prokaryotes > Bacteria > other Gammaproteobacteria > Cobetia)
Derived from the reference map by orthology, which does not show that the pathway is active here.
Class: Metabolism > Metabolism of cofactors and vitamins

Tetrahydrofolate biosynthesis, GTP => THF (module M00126, complete in this genome)
(1) GTP => Formamidopyrimidine nucleoside triphosphate. GTP + H2O <=> Formamidopyrimidine nucleoside triphosphate (R00428, EC 3.5.4.16). Catalysed by GTP cyclohydrolase IA: BFX80_13160; GTP cyclohydrolase IB: BFX80_06395.
(2) Formamidopyrimidine nucleoside triphosphate => 2,5-Diaminopyrimidine nucleoside triphosphate. Formamidopyrimidine nucleoside triphosphate + H2O <=> 2,5-Diaminopyrimidine nucleoside triphosphate + Formate (R05046, EC 3.5.4.16). Catalysed by GTP cyclohydrolase IA: BFX80_13160; GTP cyclohydrolase IB: BFX80_06395.
(3) 2,5-Diaminopyrimidine nucleoside triphosphate <=> 2,5-Diamino-6-(5'-triphosphoryl-3',4'-trihydroxy-2'-oxopentyl)-amino-4-oxopyrimidine (R05048, EC 3.5.4.16). Catalysed by GTP cyclohydrolase IA: BFX80_13160; GTP cyclohydrolase IB: BFX80_06395.
(4) 2,5-Diamino-6-(5'-triphosphoryl-3',4'-trihydroxy-2'-oxopentyl)-amino-4-oxopyrimidine => 7,8-Dihydroneopterin 3'-triphosphate. 7,8-Dihydroneopterin 3'-triphosphate + H2O <=> 2,5-Diamino-6-(5'-triphosphoryl-3',4'-trihydroxy-2'-oxopentyl)-amino-4-oxopyrimidine (R04639, EC 3.5.4.16). Catalysed by GTP cyclohydrolase IA: BFX80_13160; GTP cyclohydrolase IB: BFX80_06395.
(5) 7,8-Dihydroneopterin 3'-triphosphate => Dihydroneopterin phosphate. Reaction R04638. No gene is listed for this step.
(6) Dihydroneopterin phosphate => 7,8-Dihydroneopterin. Reaction R04621. No gene is listed for this step.
  Alternative to steps 5-6: 7,8-Dihydroneopterin 3'-triphosphate => 7,8-Dihydroneopterin. 7,8-Dihydroneopterin 3'-triphosphate + 3 H2O <=> 7,8-Dihydroneopterin + 3 Orthophosphate (R04620, EC 3.1.3.1). Catalysed by alkaline phosphatase D: BFX80_14480.
(7) 7,8-Dihydroneopterin => 6-(Hydroxymethyl)-7,8-dihydropterin. 7,8-Dihydroneopterin <=> Glycolaldehyde + 6-(Hydroxymethyl)-7,8-dihydropterin (R03504, EC 4.1.2.25). Catalysed by 7,8-dihydroneopterin aldolase/epimerase/oxygenase: BFX80_02195.
(8) 6-(Hydroxymethyl)-7,8-dihydropterin => 6-Hydroxymethyl-7,8-dihydropterin diphosphate. ATP + 6-(Hydroxymethyl)-7,8-dihydropterin <=> AMP + 6-Hydroxymethyl-7,8-dihydropterin diphosphate (R03503, EC 2.7.6.3). Catalysed by 2-amino-4-hydroxy-6-hydroxymethyldihydropteridine diphosphokinase: BFX80_02200, BFX80_16390.
(9) From the product of step 7: 6-(Hydroxymethyl)-7,8-dihydropterin => Dihydropteroate. 6-(Hydroxymethyl)-7,8-dihydropterin + 4-Aminobenzoate <=> Dihydropteroate + H2O (R03066, EC 2.5.1.15). Catalysed by dihydropteroate synthase: BFX80_16475.
(10) From the product of step 8: 6-Hydroxymethyl-7,8-dihydropterin diphosphate => Dihydropteroate. 6-Hydroxymethyl-7,8-dihydropterin diphosphate + 4-Aminobenzoate <=> Diphosphate + Dihydropteroate (R03067, EC 2.5.1.15). Catalysed by dihydropteroate synthase: BFX80_16475.
(11) Dihydropteroate => Dihydrofolate. ATP + Dihydropteroate + L-Glutamate <=> ADP + Orthophosphate + Dihydrofolate (R02237, EC 6.3.2.12, 6.3.2.17). Catalysed by dihydrofolate synthase / folylpolyglutamate synthase: BFX80_12060.
(12) Dihydrofolate <=> Tetrahydrofolate. Tetrahydrofolate + NAD+ <=> Dihydrofolate + NADH + H+ (R00936, EC 1.5.1.3). Catalysed by dihydrofolate reductase: BFX80_03955; dihydromonapterin reductase / dihydrofolate reductase: BFX80_01730. Alternatively: Tetrahydrofolate + NADP+ <=> Dihydrofolate + NADPH + H+ (R00939, EC 1.5.1.3). Catalysed by dihydrofolate reductase: BFX80_03955; dihydromonapterin reductase / dihydrofolate reductase: BFX80_01730.

PreQ1 biosynthesis, GTP => 7-Aminomethyl-7-deazaguanine (module M00988, partly present)
(1) GTP => Formamidopyrimidine nucleoside triphosphate. Reaction R00428 (BFX80_13160, BFX80_06395), as in step 1 of module M00126.
(2) Formamidopyrimidine nucleoside triphosphate => 2,5-Diaminopyrimidine nucleoside triphosphate. Reaction R05046 (BFX80_13160, BFX80_06395), as in step 2 of module M00126.
(3) 2,5-Diaminopyrimidine nucleoside triphosphate => 2,5-Diamino-6-(5'-triphosphoryl-3',4'-trihydroxy-2'-oxopentyl)-amino-4-oxopyrimidine. Reaction R05048 (BFX80_13160, BFX80_06395), as in step 3 of module M00126.
(4) 2,5-Diamino-6-(5'-triphosphoryl-3',4'-trihydroxy-2'-oxopentyl)-amino-4-oxopyrimidine => 7,8-Dihydroneopterin 3'-triphosphate. Reaction R04639 (BFX80_13160, BFX80_06395), as in step 4 of module M00126.
(5) 7,8-Dihydroneopterin 3'-triphosphate => 6-Carboxy-5,6,7,8-tetrahydropterin. Reaction R09959. No gene is listed for this step.
(6) 6-Carboxy-5,6,7,8-tetrahydropterin => 7-Carboxy-7-carbaguanine. 6-Carboxy-5,6,7,8-tetrahydropterin <=> 7-Carboxy-7-carbaguanine + Ammonia (R10002, EC 4.3.99.3). Catalysed by 7-carboxy-7-deazaguanine synthase: BFX80_04955.
(7) 7-Carboxy-7-carbaguanine => 7-Cyano-7-carbaguanine. 2 ATP + Ammonia + 7-Carboxy-7-carbaguanine <=> 2 AMP + 2 Diphosphate + 7-Cyano-7-carbaguanine (R09978, EC 6.3.4.20). Catalysed by 7-cyano-7-deazaguanine synthase: BFX80_04960.
(8) 7-Cyano-7-carbaguanine => 7-Aminomethyl-7-carbaguanine. 7-Aminomethyl-7-carbaguanine + 2 NADP+ <=> 7-Cyano-7-carbaguanine + 2 NADPH + 2 H+ (R07605, EC 1.7.1.13). Catalysed by 7-cyano-7-deazaguanine reductase: BFX80_03330.

Molybdenum cofactor biosynthesis, GTP => molybdenum cofactor (module M00880, partly present)
(1) GTP => (8S)-3',8-Cyclo-7,8-dihydroguanosine 5'-triphosphate. GTP + S-Adenosyl-L-methionine + Reduced acceptor <=> (8S)-3',8-Cyclo-7,8-dihydroguanosine 5'-triphosphate + 5'-Deoxyadenosine + L-Methionine + Acceptor (R09394, EC 4.1.99.22). Catalysed by GTP 3',8-cyclase: BFX80_05400.
(2) (8S)-3',8-Cyclo-7,8-dihydroguanosine 5'-triphosphate => Precursor Z. (8S)-3',8-Cyclo-7,8-dihydroguanosine 5'-triphosphate + H2O <=> Precursor Z + Diphosphate (R11372, EC 4.6.1.17). Catalysed by cyclic pyranopterin monophosphate synthase: BFX80_05390.
(3) Precursor Z => Molybdopterin. Reaction R09395. No gene is listed for this step.
(4) Molybdopterin => Adenylated molybdopterin. ATP + Molybdopterin <=> Diphosphate + Adenylated molybdopterin (R09726, EC 2.7.7.75). Catalysed by molybdopterin adenylyltransferase: BFX80_09465.
(5) Adenylated molybdopterin => Molybdoenzyme molybdenum cofactor. Adenylated molybdopterin + Molybdate <=> Molybdoenzyme molybdenum cofactor + AMP + H2O (R09735, EC 2.10.1.1). Catalysed by molybdopterin molybdotransferase: BFX80_09470, BFX80_05385.

Further reactions
  GTP => 2,5-Diamino-6-(5-phospho-D-ribosylamino)pyrimidin-4(3H)-one. GTP + 4 H2O <=> Formate + 2,5-Diamino-6-(5-phospho-D-ribosylamino)pyrimidin-4(3H)-one + 2 Orthophosphate (R00425, EC 3.5.4.25). Catalysed by GTP cyclohydrolase II: BFX80_16915; 3,4-dihydroxy 2-butanone 4-phosphate synthase / GTP cyclohydrolase II: BFX80_04320.
  7,8-Dihydroneopterin 3'-triphosphate <=> 7,8-Dihydromonapterin 3'-triphosphate (R11082, EC 5.1.99.7). Catalysed by D-erythro-7,8-dihydroneopterin triphosphate epimerase: folX (BFX80_13155).
  7,8-Dihydroneopterin => 7,8-Dihydroxanthopterin. 7,8-Dihydroneopterin + Oxygen <=> 7,8-Dihydroxanthopterin + Formate + Glycolaldehyde (R11037, EC 1.13.11.81). Catalysed by 7,8-dihydroneopterin aldolase/epimerase/oxygenase: BFX80_02195.
  7,8-Dihydroneopterin <=> 7,8-Dihydromonapterin (R11073, EC 5.1.99.8). Catalysed by 7,8-dihydroneopterin aldolase/epimerase/oxygenase: BFX80_02195.
  7,8-Dihydromonapterin => 5,6,7,8-Tetrahydromonapterin. 5,6,7,8-Tetrahydromonapterin + NADP+ <=> 7,8-Dihydromonapterin + NADPH + H+ (R11019, EC 1.5.1.50). Catalysed by dihydromonapterin reductase / dihydrofolate reductase: BFX80_01730.
  Dihydrofolate <=> Folate. Dihydrofolate + NAD+ <=> Folate + NADH + H+ (R02235, EC 1.5.1.3). Catalysed by dihydrofolate reductase: BFX80_03955.
  Folate => Tetrahydrofolate. Tetrahydrofolate + 2 NAD+ <=> Folate + 2 NADH + 2 H+ (R00937, EC 1.5.1.3). Catalysed by dihydrofolate reductase: BFX80_03955.
  Tetrahydrofolate <=> THF-L-glutamate. ATP + Tetrahydrofolate + L-Glutamate <=> ADP + Orthophosphate + THF-L-glutamate (R00942, EC 6.3.2.17). Catalysed by dihydrofolate synthase / folylpolyglutamate synthase: BFX80_12060.
  Folate => Tetrahydrofolate. Tetrahydrofolate + 2 NADP+ <=> Folate + 2 NADPH + 2 H+ (R00940, EC 1.5.1.3). Catalysed by dihydrofolate reductase: BFX80_03955.
  Dihydrofolate <=> Folate. Dihydrofolate + NADP+ <=> Folate + NADPH + H+ (R02236, EC 1.5.1.3). Catalysed by dihydrofolate reductase: BFX80_03955.
  Tetrahydrobiopterin => 4a-Hydroxytetrahydrobiopterin. L-Phenylalanine + Tetrahydrobiopterin + Oxygen <=> L-Tyrosine + 4a-Hydroxytetrahydrobiopterin (R07211, EC 1.14.16.1). Catalysed by phenylalanine-4-hydroxylase: BFX80_05005.
  4a-Hydroxytetrahydrobiopterin => Dihydrobiopterin. 4a-Hydroxytetrahydrobiopterin <=> Dihydrobiopterin + H2O (R04734, EC 4.2.1.96). Catalysed by 4a-hydroxytetrahydrobiopterin dehydratase: BFX80_05000.
  7,8-Dihydrobiopterin => Tetrahydrobiopterin. Tetrahydrobiopterin + NADP+ <=> 7,8-Dihydrobiopterin + NADPH + H+ (R11765, EC 1.5.1.3). Catalysed by dihydrofolate reductase: BFX80_03955.
  Molybdoenzyme molybdenum cofactor => Guanylyl molybdenum cofactor. Molybdoenzyme molybdenum cofactor + GTP <=> Guanylyl molybdenum cofactor + Diphosphate (R11581, EC 2.7.7.77). Catalysed by molybdenum cofactor guanylyltransferase: BFX80_05375.
  Molybdoenzyme molybdenum cofactor => Cytidylyl molybdenum cofactor. Molybdoenzyme molybdenum cofactor + CTP <=> Cytidylyl molybdenum cofactor + Diphosphate (R11582, EC 2.7.7.76). Catalysed by molybdenum cofactor cytidylyltransferase: BFX80_02945.
  Chorismate => 4-Amino-4-deoxychorismate. Chorismate + L-Glutamine <=> 4-Amino-4-deoxychorismate + L-Glutamate (R01716, EC 2.6.1.85). Catalysed by para-aminobenzoate synthetase component I: BFX80_14320.
  4-Amino-4-deoxychorismate => 4-Aminobenzoate. 4-Amino-4-deoxychorismate <=> 4-Aminobenzoate + Pyruvate (R05553, EC 4.1.3.38). Catalysed by 4-amino-4-deoxychorismate lyase: BFX80_12675.
  THF-polyglutamate <=> THF-polyglutamate. ATP + THF-polyglutamate(n) + L-Glutamate <=> ADP + Orthophosphate + THF-polyglutamate(n+1) (R04241, EC 6.3.2.17). Catalysed by dihydrofolate synthase / folylpolyglutamate synthase: BFX80_12060.

Compounds on the reference map, across all species
GTP; Tetrahydrofolate; 5-Phospho-alpha-D-ribose 1-diphosphate; 4-Hydroxybenzoate; Chorismate; Glycolaldehyde; Dihydrobiopterin; Tetrahydrobiopterin; Dihydrofolate; Folate; 4-Aminobenzoate; Sepiapterin; Dihydropteroate; 5,6,7,8-Tetrahydromethanopterin; 6-(Hydroxymethyl)-7,8-dihydropterin; 2,5-Diamino-6-(5-phospho-D-ribosylamino)pyrimidin-4(3H)-one; Pyrimidodiazepine; 7,8-Dihydrobiopterin; THF-polyglutamate; 6-Pyruvoyltetrahydropterin; 6-Lactoyl-5,6,7,8-tetrahydropterin; 6-Hydroxymethyl-7,8-dihydropterin diphosphate; 7,8-Dihydroneopterin; 7,8-Dihydroneopterin 3'-triphosphate; Formamidopyrimidine nucleoside triphosphate; 2,5-Diaminopyrimidine nucleoside triphosphate; Molybdopterin; Dihydroneopterin phosphate; Neopterin; 7,8-Dihydromethanopterin; 2,5-Diamino-6-(5'-triphosphoryl-3',4'-trihydroxy-2'-oxopentyl)-amino-4-oxopyrimidine; Biopterin; THF-L-glutamate; 4-Amino-4-deoxychorismate; 4a-Hydroxytetrahydrobiopterin; 7-Cyano-7-carbaguanine; 7-Aminomethyl-7-carbaguanine; Molybdoenzyme molybdenum cofactor; Precursor Z; Tetrahydrosarcinapterin; Adenylated molybdopterin; Guanylyl molybdenum cofactor; 6-Carboxy-5,6,7,8-tetrahydropterin; 7-Carboxy-7-carbaguanine; L-threo-Tetrahydrobiopterin; 4-(beta-D-Ribofuranosyl)aniline 5'-phosphate; N-[(7,8-Dihydropterin-6-yl)methyl]-4-(beta-D-ribofuranosyl)aniline 5'-phosphate; 7,8-Dihydroneopterin 2'-phosphate; 7,8-Dihydroneopterin 2',3'-cyclic phosphate; 5,6,7,8-Tetrahydromonapterin; 7,8-Dihydromonapterin; 7,8-Dihydroxanthopterin; 7,8-Dihydromonapterin 3'-triphosphate; 4-(beta-D-Ribofuranosyl)phenol 5'-phosphate; (8S)-3',8-Cyclo-7,8-dihydroguanosine 5'-triphosphate; Cytidylyl molybdenum cofactor; Thio-molybdenum cofactor; 6-(1'-Hydroxy-2'-oxopropyl)-tetrahydropterin

Modules complete in this genome
  Tetrahydrofolate biosynthesis, GTP => THF (M00126)

Related pathways
  Purine metabolism; Benzoate degradation; Phenylalanine, tyrosine and tryptophan biosynthesis; One carbon pool by folate; Methane metabolism
